Organism: Physcomitrium patens
Source: MapMan bin assignment (MapMan store resource 542)

Component (3):
pp3c16_15760v3.1, pp3c2_9730v3.1, pp3c5_1710v3.1

MapMan bin: External stimuli response > symbiont > common symbiotic signalling pathway (CSSP) > NSP1-NSP2 nodulation initiation complex
Identifier: 26.10.1.6
Parent bin: External stimuli response > symbiont > common symbiotic signalling pathway (CSSP)
Child terms with annotated genes: External stimuli response > symbiont > common symbiotic signalling pathway (CSSP) > NSP1-NSP2 nodulation initiation complex > component NSP1 (3)
